Organism: Streptomyces morookaense. Proteins placed by automatic annotation (unreviewed entries).

Member: N-acetylmuramic acid 6-phosphate etherase (EC 4.2.1.126). Genes: murQ (HG542_06255, A0A7Y7B263)
  N-acetyl-D-muramate 6-phosphate + H2O = N-acetyl-D-glucosamine 6-phosphate + (R)-lactate [RHEA:26410]

Pathway: N-acetylmuramate degradation (amino-sugar metabolism) in Streptomyces morookaense.
